Fatty acid beta-oxidation in Desulfuromusa kysingii

Class: Lipid metabolism. Proteins placed by automatic annotation (unreviewed entries).

Member: long-chain-acyl-CoA dehydrogenase (EC 1.3.8.8); medium-chain acyl-CoA dehydrogenase (EC 1.3.8.7). Genes: SAMN05660420_03092 (A0A1H4DTB8)
  a long-chain 2,3-saturated fatty acyl-CoA + oxidized [electron-transfer flavoprotein] + H(+) = a long-chain (2E)-enoyl-CoA + reduced [electron-transfer flavoprotein] [RHEA:17721]
  a medium-chain 2,3-saturated fatty acyl-CoA + oxidized [electron-transfer flavoprotein] + H(+) = a medium-chain (2E)-enoyl-CoA + reduced [electron-transfer flavoprotein] [RHEA:14477]
Member: 3-hydroxyacyl-CoA dehydrogenase (EC 1.1.1.35). Genes: SAMN05660420_02912 (A0A1H4DF52)
  a (3S)-3-hydroxyacyl-CoA + NAD(+) = a 3-oxoacyl-CoA + NADH + H(+) [RHEA:22432]
